A KEGG organism pathway
Organism: Thrips palmi (melon thrips) (Eukaryotes > Animals > Insects > other Insecta)
Genes are placed on KEGG's reference pathway by orthology. The organism may not use every step.

[Reaction sequence 1]
1. (Glc)3 (GlcNAc)2 (Man)9 (Asn)1 => (Glc)2 (GlcNAc)2 (Man)9 (Asn)1. H2O + G00009 <=> beta-D-Glucose + G00171 (R05979, EC 3.2.1.106). Catalysed by mannosyl-oligosaccharide glucosidase: GCS1 (117646881).
2. (Glc)2 (GlcNAc)2 (Man)9 (Asn)1 => (Glc)1 (GlcNAc)2 (Man)9 (Asn)1. H2O + G00171 <=> D-Glucose + G00010 (R05980, EC 3.2.1.207). Catalysed by mannosyl-oligosaccharide alpha-1,3-glucosidase: GCS2alpha (117647245).
3. (Glc)1 (GlcNAc)2 (Man)9 (Asn)1 => (GlcNAc)2 (Man)9 (Asn)1. H2O + G00010 <=> D-Glucose + G00011 (R05981, EC 3.2.1.207). Catalysed by mannosyl-oligosaccharide alpha-1,3-glucosidase: GCS2alpha.
4. (GlcNAc)2 (Man)9 (Asn)1 => (GlcNAc)2 (Man)8 (Asn)1. H2O + G00011 <=> D-Mannose + G10694 (R06722, EC 3.2.1.209). Catalysed by endoplasmic reticulum Man9GlcNAc2 1,2-alpha-mannosidase: alpha-Man-Ib (117653390).
5. (GlcNAc)2 (Man)8 (Asn)1 => (GlcNAc)2 (Man)5 (Asn)1. G10694 + 3 H2O <=> G00012 + 3 D-Mannose (R12479, EC 3.2.1.113). Catalysed by mannosyl-oligosaccharide alpha-1,2-mannosidase: alpha-Man-Ia (117646941).

[Reaction sequence 2 (genes listed for only part of it)]
1. Dolichyl phosphate => N-Acetyl-D-glucosaminyldiphosphodolichol. UDP-N-acetyl-alpha-D-glucosamine + Dolichyl phosphate <=> UMP + N-Acetyl-D-glucosaminyldiphosphodolichol (R05969, EC 2.7.8.15). Catalysed by UDP-N-acetylglucosamine--dolichyl-phosphate N-acetylglucosaminephosphotransferase: Alg7 (117649829).
2. N-Acetyl-D-glucosaminyldiphosphodolichol => N,N'-Chitobiosyldiphosphodolichol. UDP-N-acetyl-D-glucosamine + N-Acetyl-D-glucosaminyldiphosphodolichol <=> UDP + N,N'-Chitobiosyldiphosphodolichol (R05970, EC 2.4.1.141). Catalysed by beta-1,4-N-acetylglucosaminyltransferase: Alg14 (117644409).
3. N,N'-Chitobiosyldiphosphodolichol => (GlcNAc)2 (Man)1 (PP-Dol)1. GDP-D-mannose + N,N'-Chitobiosyldiphosphodolichol <=> GDP + G00003 (R05972, EC 2.4.1.142). Catalysed by beta-1,4-mannosyltransferase: Alg1 (117653989).
4. (GlcNAc)2 (Man)1 (PP-Dol)1 => (GlcNAc)2 (Man)2 (PP-Dol)1. GDP-D-mannose + G00003 <=> GDP + G00004 (R05973, EC 2.4.1.132). Catalysed by alpha-1,3/alpha-1,6-mannosyltransferase: Alg2 (117652725).
5. (GlcNAc)2 (Man)2 (PP-Dol)1 => (GlcNAc)2 (Man)3 (PP-Dol)1. GDP-D-mannose + G00004 <=> GDP + G00005 (R06238, EC 2.4.1.257). Catalysed by alpha-1,3/alpha-1,6-mannosyltransferase: Alg2.
6. (GlcNAc)2 (Man)3 (PP-Dol)1 => (GlcNAc)2 (Man)4 (PP-Dol)1. G00005 + GDP-D-mannose <=> G10526 + GDP (R06127, EC 2.4.1.131). Catalysed by alpha-1,2-mannosyltransferase: Alg11 (117649944).
7. (GlcNAc)2 (Man)4 (PP-Dol)1 => (GlcNAc)2 (Man)5 (PP-Dol)1. G10526 + GDP-D-mannose <=> G00006 + GDP (R06128, EC 2.4.1.131). Catalysed by alpha-1,2-mannosyltransferase: Alg11.
8. (GlcNAc)2 (Man)5 (PP-Dol)1 => (GlcNAc)2 (Man)6 (PP-Dol)1. Dolichyl phosphate D-mannose + G00006 <=> Dolichyl phosphate + G10595 (R06258, EC 2.4.1.258). Catalysed by alpha-1,3-mannosyltransferase: Alg3 (117653890).
9. (GlcNAc)2 (Man)6 (PP-Dol)1 => (GlcNAc)2 (Man)7 (PP-Dol)1. Dolichyl phosphate D-mannose + G10595 <=> Dolichyl phosphate + G10596 (R06259, EC 2.4.1.259). Catalysed by alpha-1,2-mannosyltransferase: Alg9 (117644115).
10. (GlcNAc)2 (Man)7 (PP-Dol)1 => (GlcNAc)2 (Man)8 (PP-Dol)1. Reaction R06260. No gene is listed for this step.
11. (GlcNAc)2 (Man)8 (PP-Dol)1 => (GlcNAc)2 (Man)9 (PP-Dol)1. Dolichyl phosphate D-mannose + G10597 <=> Dolichyl phosphate + G00007 (R06261, EC 2.4.1.261). Catalysed by alpha-1,2-mannosyltransferase: Alg9.
12. From the substrate of step 1: Dolichyl phosphate => Dolichyl beta-D-glucosyl phosphate. UDP-glucose + Dolichyl phosphate <=> UDP + Dolichyl beta-D-glucosyl phosphate (R01005, EC 2.4.1.117). Catalysed by dolichyl-phosphate beta-glucosyltransferase: wol (117642090).
13. Dolichyl beta-D-glucosyl phosphate + (GlcNAc)2 (Man)9 (PP-Dol)1 => (Glc)1 (GlcNAc)2 (Man)9 (PP-Dol)1. Dolichyl D-glucosyl phosphate + G00007 <=> Dolichyl phosphate + G10598 (R06262, EC 2.4.1.267). Catalysed by alpha-1,3-glucosyltransferase: gny (117642771).
14. (Glc)1 (GlcNAc)2 (Man)9 (PP-Dol)1 => (Glc)2 (GlcNAc)2 (Man)9 (PP-Dol)1. Dolichyl D-glucosyl phosphate + G10598 <=> Dolichyl phosphate + G10599 (R06263, EC 2.4.1.265). Catalysed by alpha-1,3-glucosyltransferase: xit (117644476).
15. (Glc)2 (GlcNAc)2 (Man)9 (PP-Dol)1 => (Glc)3 (GlcNAc)2 (Man)9 (PP-Dol)1. Dolichyl D-glucosyl phosphate + G10599 <=> Dolichyl phosphate + G00008 (R06264, EC 2.4.1.256). Catalysed by alpha-1,2-glucosyltransferase: Alg10 (117651570).

[Further reactions]
  (GlcNAc)3 (Man)5 (Asn)1 => (GlcNAc)3 (Man)3 (Asn)1. G00013 + 2 H2O <=> G00014 + 2 alpha-D-Mannose (R05984, EC 3.2.1.114). Catalysed by alpha-mannosidase II: alpha-Man-IIa (117650266).
  (GlcNAc)3 (Man)3 (Asn)1 => (GlcNAc)4 (Man)3 (Asn)1. UDP-N-acetyl-D-glucosamine + G00014 <=> UDP + G00015 (R05985, EC 2.4.1.143). Catalysed by alpha-1,6-mannosyl-glycoprotein beta-1,2-N-acetylglucosaminyltransferase: 117641824, 117644342.
  (GlcNAc)4 (Man)3 (Asn)1 => (GlcNAc)5 (Man)3 (Asn)1. UDP-N-acetyl-D-glucosamine + G00015 <=> UDP + G00020 (R05987, EC 2.4.1.145). Catalysed by alpha-1,3-mannosylglycoprotein beta-1,4-N-acetylglucosaminyltransferase A/B: 117645899, Mgat4a (117653683).
  (GlcNAc)4 (Man)3 (Asn)1 => Core fucose. GDP-L-fucose + G00015 <=> GDP + Core fucose (R05988, EC 2.4.1.68). Catalysed by glycoprotein 6-alpha-L-fucosyltransferase: FucT6 (117644165).
  (Glc)3 (GlcNAc)2 (Man)9 (PP-Dol)1 + Protein asparagine => Dolichyl diphosphate + (Glc)3 (GlcNAc)2 (Man)9 (Asn)1. Protein asparagine + G00008 <=> Dolichyl diphosphate + G00009 (R05976, EC 2.4.99.18). Catalysed by dolichyl-diphosphooligosaccharide---protein glycosyltransferase subunit 4: 117643090; dolichyl-diphosphooligosaccharide---protein glycosyltransferase: Stt3A (117643613), Stt3B (117651062); dolichyl-diphosphooligosaccharide---protein glycosyltransferase subunit 1 (ribophorin I): 117653188; dolichyl-diphosphooligosaccharide---protein glycosyltransferase subunit 2 (ribophorin II): OstDelta (117652278); dolichyl-diphosphooligosaccharide---protein glycosyltransferase subunit DAD1/OST2: Dad1 (117648031); dolichyl-diphosphooligosaccharide---protein glycosyltransferase subunit DDOST/WBP1: Ost48 (117645961); dolichyl-diphosphooligosaccharide---protein glycosyltransferase subunit MAGT1/TUSC3: Ostgamma (117647952); oligosaccharyltransferase complex subunit OSTC: 117642715; transmembrane protein 258: kud (117653007); dolichyl-diphosphooligosaccharide--protein glycosyltransferase subunit KCP2: 117646939.
  Dolichol => Dolichyl phosphate. CTP + Dolichol <=> CDP + Dolichyl phosphate (R01018, EC 2.7.1.108). Catalysed by dolichol kinase: Dolk (117648463).
  GDP-mannose + Dolichyl phosphate => Dolichyl phosphate D-mannose. GDP-mannose + Dolichyl phosphate <=> GDP + Dolichyl phosphate D-mannose (R01009, EC 2.4.1.83). Catalysed by dolichol-phosphate mannosyltransferase: Dpm1 (117646185); dolichol-phosphate mannosyltransferase subunit 3: Dpm3 (117653943).
  (GlcNAc)2 (Man)5 (Asn)1 => (GlcNAc)3 (Man)5 (Asn)1. UDP-N-acetyl-D-glucosamine + G00012 <=> UDP + G00013 (R05983, EC 2.4.1.101). Catalysed by alpha-1,3-mannosyl-glycoprotein beta-1,2-N-acetylglucosaminyltransferase: 117639097.
  Dolichyl diphosphate => Dolichyl phosphate. Dolichyl diphosphate + H2O <=> Dolichyl phosphate + Orthophosphate (R01004, EC 3.6.1.43). Catalysed by dolichyldiphosphatase: 117641706.
  Polyprenol => Dolichol. Dolichol + NADP+ <=> Polyprenol + NADPH + H+ (R12299, EC 1.3.1.94). Catalysed by 3-oxo-5-alpha-steroid 4-dehydrogenase 3 / polyprenol reductase: 117647953.
  ditrans,polycis-Polyprenal => Dolichal. Dolichal + NADP+ <=> ditrans,polycis-Polyprenal + NADPH + H+ (R13444, EC 1.3.1.94). Catalysed by 3-oxo-5-alpha-steroid 4-dehydrogenase 3 / polyprenol reductase: 117647953.

[Interactions and regulation (reference wiring, genes placed by orthology)]
  alpha-Man-Ib is linked to alpha-Man-Ia (relation type not given).
  alpha-Man-Ia is linked to 117639097 [MGAT1] (relation type not given).

The pathway described above: N-Glycan biosynthesis - Thrips palmi (melon thrips)
KEGG pathway tpal00510
Class: Metabolism > Glycan biosynthesis and metabolism

[Modules complete in this genome]
  N-glycosylation by oligosaccharyltransferase (M00072)
  N-glycan precursor trimming (M00073)
